Clusters of the STRING functional association network
Organism: Kosakonia cowanii
Each line gives the genes, then the name.

fliF (Flagellar M-ring protein FliF); fliG (Flagellar motor switch protein FliG); fliH (Flagellar assembly protein FliH); fliI-2 (Flagellum-specific ATP synthase FliL); fliJ (Flagellar protein FliJ); fliK (Flagellar hook-length control protein FliK); fliL (Flagellar basal body-associated protein FliL); fliM (Flagellar motor switch protein FliM); fliN (Flagellar motor switch protein FliN); fliO (Flagellar biosynthetic protein FliO); fliP (Flagellar biosynthetic protein FliP); fliQ (Flagellar export apparatus protein FliQ); fliR (Flagellar biosynthetic protein FliR) -> Chemotaxis, and Cilium
fliM (Flagellar motor switch protein FliM); fliN (Flagellar motor switch protein FliN); fliP (Flagellar biosynthetic protein FliP); fliQ (Flagellar export apparatus protein FliQ); fliR (Flagellar biosynthetic protein FliR) -> Flagellar rotation, and FliP family
APZ04408.1 (Flagellar hook-basal body complex protein FliE); APZ04416.1 (Flagellar export chaperone FliS); APZ04417.1 (Flagellar cap protein); APZ04418.1 (Flagellin); APZ04426.1 (Flagellar hook-associated protein 3); APZ04427.1 (Flagellar hook-associated protein FlgK); APZ04428.1 (Flagellar rod assembly protein/muramidase FlgJ); flgI (Flagellar biosynthesis protein FlgA); APZ04430.1 (Flagellar basal body L-ring protein); APZ04431.1 (Flagellar basal-body rod protein FlgG); flgF (FlgF, with FlgB and C, makes up the proximal portion of the flagellar ); APZ04433.1 (Flagellar hook protein FlgE); APZ07577.1 (Flagellar biosynthesis protein FlgD); APZ04434.1 (Flagellar basal body rod protein FlgC); APZ04435.1 (Flagellar basal body rod protein FlgB); APZ07578.1 (Flagella basal body P-ring formation protein FlgA); flgB (Flagellar basal body rod protein FlgB); flgC (Flagellar basal body rod protein FlgC); flgD (Flagellar basal body rod modification protein); flgE (The hook connects flagellar basal body to the flagellar filament); flgF-2 (FlgF, with FlgB and C, makes up the proximal portion of the flagellar ); flgG (Flagellar basal-body rod protein FlgG); flgH (Flagellar basal body L-ring protein); flgI-2 (Flagellar biosynthesis protein FlgA); flgK (Flagellar hook-associated protein FlgK); flgL (With FlgK acts as a hook filament junction protein to join the flagell); fliS (Flagellar export chaperone FliS); fliE (Flagellar hook-basal body complex protein FliE) -> Mixed, incl. Flagella basal body rod protein, and Bacterial-type flagellum basal body, rod
APZ04428.1 (Flagellar rod assembly protein/muramidase FlgJ); flgI (Flagellar biosynthesis protein FlgA); APZ04430.1 (Flagellar basal body L-ring protein); APZ04431.1 (Flagellar basal-body rod protein FlgG); flgF (FlgF, with FlgB and C, makes up the proximal portion of the flagellar ); APZ04433.1 (Flagellar hook protein FlgE); APZ07577.1 (Flagellar biosynthesis protein FlgD); APZ04434.1 (Flagellar basal body rod protein FlgC); APZ04435.1 (Flagellar basal body rod protein FlgB); flgB (Flagellar basal body rod protein FlgB); flgC (Flagellar basal body rod protein FlgC); flgD (Flagellar basal body rod modification protein); flgE (The hook connects flagellar basal body to the flagellar filament); flgF-2 (FlgF, with FlgB and C, makes up the proximal portion of the flagellar ); flgG (Flagellar basal-body rod protein FlgG); flgH (Flagellar basal body L-ring protein); flgI-2 (Flagellar biosynthesis protein FlgA); fliE (Flagellar hook-basal body complex protein FliE) -> Bacterial-type flagellum basal body, rod, and FlgD Ig-like domain
APZ04428.1 (Flagellar rod assembly protein/muramidase FlgJ); flgI (Flagellar biosynthesis protein FlgA); APZ04430.1 (Flagellar basal body L-ring protein); APZ04431.1 (Flagellar basal-body rod protein FlgG); flgF (FlgF, with FlgB and C, makes up the proximal portion of the flagellar ); APZ04433.1 (Flagellar hook protein FlgE); APZ07577.1 (Flagellar biosynthesis protein FlgD); APZ04434.1 (Flagellar basal body rod protein FlgC); APZ04435.1 (Flagellar basal body rod protein FlgB); fliE (Flagellar hook-basal body complex protein FliE) -> Bacterial-type flagellum basal body, rod, and FlgD Ig-like domain
flgF (FlgF, with FlgB and C, makes up the proximal portion of the flagellar ); APZ04433.1 (Flagellar hook protein FlgE); APZ07577.1 (Flagellar biosynthesis protein FlgD); APZ04434.1 (Flagellar basal body rod protein FlgC); APZ04435.1 (Flagellar basal body rod protein FlgB) -> Flagellar basal body rod FlgEFG protein C-terminal, and FlgD Ig-like domain
flgB (Flagellar basal body rod protein FlgB); flgC (Flagellar basal body rod protein FlgC); flgD (Flagellar basal body rod modification protein); flgE (The hook connects flagellar basal body to the flagellar filament); flgF-2 (FlgF, with FlgB and C, makes up the proximal portion of the flagellar ) -> Flagella basal body rod protein
APZ04416.1 (Flagellar export chaperone FliS); APZ04417.1 (Flagellar cap protein); APZ04426.1 (Flagellar hook-associated protein 3); APZ04427.1 (Flagellar hook-associated protein FlgK); flgK (Flagellar hook-associated protein FlgK); flgL (With FlgK acts as a hook filament junction protein to join the flagell); fliS (Flagellar export chaperone FliS) -> Bacterial-type flagellum hook, and Flagellar protein FliS
APZ04029.1 (RNA polymerase sigma factor FliA); fliA (RNA polymerase sigma factor FliA); APZ04436.1 (Flagellar biosynthesis anti-sigma factor FlgM); APZ04437.1 (Flagellar biosynthesis protein FlgN); flgN (Flagellar biosynthesis protein FlgN); flgM (Anti-sigma-28 factor FlgM); flgA (Flagella basal body P-ring formation protein FlgA); fliA-2 (RNA polymerase sigma factor FliA) -> Sigma-70 region 3, and FlgN protein
rsd (Sigma D regulator); dksA (Hypothetical protein); rpoD (RNA polymerase sigma factor RpoD); greA (Transcription elongation factor GreA); APZ05106.1 (Glutathione S-transferase); APZ05109.1 (Electron transporter); rpoH (RNA polymerase factor sigma-32); greB (Transcription elongation factor GreB); APZ05858.1 (Hypothetical protein); APZ07291.1 (Hypothetical protein); APZ07411.1 (AraC family transcriptional regulator) -> Mixed, incl. RNA polymerase binding, and Sigma-70, region 4
rsd (Sigma D regulator); rpoD (RNA polymerase sigma factor RpoD); greA (Transcription elongation factor GreA); rpoH (RNA polymerase factor sigma-32); APZ07411.1 (AraC family transcriptional regulator) -> RNA polymerase binding, and Sigma-70, region 4
APZ07527.1 (Pili assembly chaperone); APZ03613.1 (Transcription factor); APZ04011.1 (Methyl-accepting chemotaxis protein II); APZ04144.1 (Methyl-accepting chemotaxis protein II); APZ04158.1 (Methyl-accepting chemotaxis protein); APZ07558.1 (Methyl-accepting chemotaxis protein I (serine chemoreceptor protein)); APZ04196.1 (Methyl-accepting chemotaxis protein); APZ07575.1 (Chemotaxis protein-glutamate O-methyltransferase); APZ04409.1 (Chemotaxis response regulator protein-glutamate methylesterase); APZ04410.1 (Chemotaxis protein CheY); APZ04411.1 (Protein phosphatase CheZ); APZ04419.1 (Chemotaxis protein CheW); APZ04420.1 (Chemotaxis protein CheA); APZ04425.1 (Methyl-accepting chemotaxis protein); APZ04454.1 (Methyl-accepting chemotaxis protein II); APZ07584.1 (Methyl-accepting chemotaxis protein); APZ04631.1 (Hybrid sensor histidine kinase/response regulator); APZ04747.1 (Methyl-accepting chemotaxis protein); APZ04812.1 (Methyl-accepting chemotaxis protein); APZ04813.1 (Hypothetical protein); APZ05202.1 (Chemotaxis protein); APZ05508.1 (Hypothetical protein); BWI95_14540 (Hypothetical protein); APZ06192.1 (Chemotaxis protein); APZ06227.1 (Methyl-accepting chemotaxis protein); APZ06247.1 (Chemotaxis protein); APZ06438.1 (Methyl-accepting chemotaxis protein); APZ06448.1 (Methyl-accepting chemotaxis protein); APZ07672.1 (Hypothetical protein); APZ06540.1 (Hypothetical protein); BWI95_16790 (Hypothetical protein); APZ06606.1 (Chemoreceptor protein); APZ06741.1 (Chemotaxis protein); cheZ (Protein phosphatase CheZ); cheY (Chemotaxis protein CheY); cheB (Chemotaxis response regulator protein-glutamate methylesterase); cheR (Chemotaxis protein-glutamate O-methyltransferase); APZ07026.1 (Methyl-accepting chemotaxis protein II); cheW (Chemotaxis protein CheW); cheA (Chemotaxis protein CheA); APZ07719.1 (Chemotaxis protein CheV); APZ07420.1 (Methyl-accepting chemotaxis protein); APZ07486.1 (Chemotaxis protein) -> Taxis
APZ07527.1 (Pili assembly chaperone); APZ03613.1 (Transcription factor); APZ04158.1 (Methyl-accepting chemotaxis protein); APZ07558.1 (Methyl-accepting chemotaxis protein I (serine chemoreceptor protein)); APZ04196.1 (Methyl-accepting chemotaxis protein); APZ07575.1 (Chemotaxis protein-glutamate O-methyltransferase); APZ04409.1 (Chemotaxis response regulator protein-glutamate methylesterase); APZ04410.1 (Chemotaxis protein CheY); APZ04411.1 (Protein phosphatase CheZ); APZ04419.1 (Chemotaxis protein CheW); APZ04420.1 (Chemotaxis protein CheA); APZ04425.1 (Methyl-accepting chemotaxis protein); APZ07584.1 (Methyl-accepting chemotaxis protein); APZ04631.1 (Hybrid sensor histidine kinase/response regulator); APZ04747.1 (Methyl-accepting chemotaxis protein); APZ04812.1 (Methyl-accepting chemotaxis protein); APZ05202.1 (Chemotaxis protein); APZ05508.1 (Hypothetical protein); BWI95_14540 (Hypothetical protein); APZ06192.1 (Chemotaxis protein); APZ06227.1 (Methyl-accepting chemotaxis protein); APZ06247.1 (Chemotaxis protein); APZ06438.1 (Methyl-accepting chemotaxis protein); APZ06448.1 (Methyl-accepting chemotaxis protein); APZ06540.1 (Hypothetical protein); BWI95_16790 (Hypothetical protein); APZ06606.1 (Chemoreceptor protein); APZ06741.1 (Chemotaxis protein); cheZ (Protein phosphatase CheZ); cheY (Chemotaxis protein CheY); cheB (Chemotaxis response regulator protein-glutamate methylesterase); cheR (Chemotaxis protein-glutamate O-methyltransferase); APZ07026.1 (Methyl-accepting chemotaxis protein II); cheW (Chemotaxis protein CheW); cheA (Chemotaxis protein CheA); APZ07719.1 (Chemotaxis protein CheV); APZ07420.1 (Methyl-accepting chemotaxis protein); APZ07486.1 (Chemotaxis protein) -> Bacterial chemotaxis
APZ07527.1 (Pili assembly chaperone); APZ03613.1 (Transcription factor); APZ04158.1 (Methyl-accepting chemotaxis protein); APZ04196.1 (Methyl-accepting chemotaxis protein); APZ07575.1 (Chemotaxis protein-glutamate O-methyltransferase); APZ04409.1 (Chemotaxis response regulator protein-glutamate methylesterase); APZ04410.1 (Chemotaxis protein CheY); APZ04411.1 (Protein phosphatase CheZ); APZ04419.1 (Chemotaxis protein CheW); APZ04420.1 (Chemotaxis protein CheA); APZ04425.1 (Methyl-accepting chemotaxis protein); APZ07584.1 (Methyl-accepting chemotaxis protein); APZ04631.1 (Hybrid sensor histidine kinase/response regulator); APZ05202.1 (Chemotaxis protein); APZ05508.1 (Hypothetical protein); BWI95_14540 (Hypothetical protein); APZ06192.1 (Chemotaxis protein); APZ06247.1 (Chemotaxis protein); APZ06438.1 (Methyl-accepting chemotaxis protein); APZ06448.1 (Methyl-accepting chemotaxis protein); BWI95_16790 (Hypothetical protein); APZ06606.1 (Chemoreceptor protein); APZ06741.1 (Chemotaxis protein); cheZ (Protein phosphatase CheZ); cheY (Chemotaxis protein CheY); cheB (Chemotaxis response regulator protein-glutamate methylesterase); cheR (Chemotaxis protein-glutamate O-methyltransferase); APZ07026.1 (Methyl-accepting chemotaxis protein II); cheW (Chemotaxis protein CheW); cheA (Chemotaxis protein CheA); APZ07719.1 (Chemotaxis protein CheV); APZ07420.1 (Methyl-accepting chemotaxis protein); APZ07486.1 (Chemotaxis protein) -> Bacterial chemotaxis
APZ07527.1 (Pili assembly chaperone); APZ03613.1 (Transcription factor); APZ04158.1 (Methyl-accepting chemotaxis protein); APZ04196.1 (Methyl-accepting chemotaxis protein); APZ07575.1 (Chemotaxis protein-glutamate O-methyltransferase); APZ04409.1 (Chemotaxis response regulator protein-glutamate methylesterase); APZ04410.1 (Chemotaxis protein CheY); APZ04411.1 (Protein phosphatase CheZ); APZ04419.1 (Chemotaxis protein CheW); APZ04420.1 (Chemotaxis protein CheA); APZ07584.1 (Methyl-accepting chemotaxis protein); APZ04631.1 (Hybrid sensor histidine kinase/response regulator); APZ05508.1 (Hypothetical protein); APZ06192.1 (Chemotaxis protein); APZ06247.1 (Chemotaxis protein); APZ06438.1 (Methyl-accepting chemotaxis protein); BWI95_16790 (Hypothetical protein); APZ06606.1 (Chemoreceptor protein); APZ06741.1 (Chemotaxis protein); cheZ (Protein phosphatase CheZ); cheY (Chemotaxis protein CheY); cheB (Chemotaxis response regulator protein-glutamate methylesterase); cheR (Chemotaxis protein-glutamate O-methyltransferase); APZ07026.1 (Methyl-accepting chemotaxis protein II); cheW (Chemotaxis protein CheW); cheA (Chemotaxis protein CheA); APZ07719.1 (Chemotaxis protein CheV); APZ07486.1 (Chemotaxis protein) -> Bacterial chemotaxis
APZ07527.1 (Pili assembly chaperone); APZ04196.1 (Methyl-accepting chemotaxis protein); APZ07575.1 (Chemotaxis protein-glutamate O-methyltransferase); APZ04409.1 (Chemotaxis response regulator protein-glutamate methylesterase); APZ04410.1 (Chemotaxis protein CheY); APZ04411.1 (Protein phosphatase CheZ); APZ04419.1 (Chemotaxis protein CheW); APZ04420.1 (Chemotaxis protein CheA); APZ07584.1 (Methyl-accepting chemotaxis protein); APZ04631.1 (Hybrid sensor histidine kinase/response regulator); APZ05508.1 (Hypothetical protein); BWI95_16790 (Hypothetical protein); APZ06606.1 (Chemoreceptor protein); APZ06741.1 (Chemotaxis protein); cheZ (Protein phosphatase CheZ); cheY (Chemotaxis protein CheY); cheB (Chemotaxis response regulator protein-glutamate methylesterase); cheR (Chemotaxis protein-glutamate O-methyltransferase); APZ07026.1 (Methyl-accepting chemotaxis protein II); cheW (Chemotaxis protein CheW); cheA (Chemotaxis protein CheA); APZ07719.1 (Chemotaxis protein CheV); APZ07486.1 (Chemotaxis protein) -> Bacterial chemotaxis
APZ07527.1 (Pili assembly chaperone); APZ07575.1 (Chemotaxis protein-glutamate O-methyltransferase); APZ04409.1 (Chemotaxis response regulator protein-glutamate methylesterase); APZ04410.1 (Chemotaxis protein CheY); APZ04411.1 (Protein phosphatase CheZ); APZ04419.1 (Chemotaxis protein CheW); APZ04420.1 (Chemotaxis protein CheA); APZ04631.1 (Hybrid sensor histidine kinase/response regulator); APZ05508.1 (Hypothetical protein); BWI95_16790 (Hypothetical protein); cheZ (Protein phosphatase CheZ); cheY (Chemotaxis protein CheY); cheB (Chemotaxis response regulator protein-glutamate methylesterase); cheR (Chemotaxis protein-glutamate O-methyltransferase); APZ07026.1 (Methyl-accepting chemotaxis protein II); cheW (Chemotaxis protein CheW); cheA (Chemotaxis protein CheA); APZ07719.1 (Chemotaxis protein CheV) -> Two component signalling adaptor domain, and Bacterial chemotaxis
APZ07575.1 (Chemotaxis protein-glutamate O-methyltransferase); APZ04409.1 (Chemotaxis response regulator protein-glutamate methylesterase); APZ04419.1 (Chemotaxis protein CheW); APZ04420.1 (Chemotaxis protein CheA); BWI95_16790 (Hypothetical protein); cheZ (Protein phosphatase CheZ); cheY (Chemotaxis protein CheY); cheB (Chemotaxis response regulator protein-glutamate methylesterase); cheR (Chemotaxis protein-glutamate O-methyltransferase); APZ07026.1 (Methyl-accepting chemotaxis protein II); cheW (Chemotaxis protein CheW); cheA (Chemotaxis protein CheA) -> Mixed, incl. Two component signalling adaptor domain, and Protein deamination
cheB (Chemotaxis response regulator protein-glutamate methylesterase); cheR (Chemotaxis protein-glutamate O-methyltransferase); APZ07026.1 (Methyl-accepting chemotaxis protein II); cheW (Chemotaxis protein CheW); cheA (Chemotaxis protein CheA) -> Two component signalling adaptor domain, and Protein deamination
APZ07575.1 (Chemotaxis protein-glutamate O-methyltransferase); APZ04409.1 (Chemotaxis response regulator protein-glutamate methylesterase); APZ04419.1 (Chemotaxis protein CheW); APZ04420.1 (Chemotaxis protein CheA); BWI95_16790 (Hypothetical protein) -> Two component signalling adaptor domain, and Protein deamination
APZ04394.1 (Flagellar transcriptional activator FlhD); APZ07573.1 (Transcriptional activator FlhC); APZ04423.1 (Transcriptional activator FlhC); APZ07576.1 (Flagellar transcriptional activator FlhD); flhC (Transcriptional activator FlhC); flhD (Flagellar transcriptional activator FlhD) -> Regulation of organelle assembly
APZ03594.1 (Sensor domain-containing phosphodiesterase); APZ03614.1 (Sensor domain-containing phosphodiesterase); BWI95_02395 (Hypothetical protein); APZ04262.1 (Hypothetical protein); APZ04508.1 (GGDEF domain-containing protein); APZ04611.1 (Diguanylate cyclase); csrD (RNase E specificity factor CsrD); APZ04945.1 (DUF2556 domain-containing protein); APZ04946.1 (Hypothetical protein); APZ05169.1 (Cyclic-guanylate-specific phosphodiesterase); APZ06050.1 (Diguanylate cyclase); APZ06228.1 (Sensor domain-containing phosphodiesterase); APZ06229.1 (Diguanylate cyclase); APZ06394.1 (Bifunctional diguanylate cyclase/phosphodiesterase); APZ06441.1 (Diguanylate cyclase); APZ06442.1 (GGDEF domain-containing protein); APZ06449.1 (Hypothetical protein); APZ06450.1 (Amino acid permease); APZ06464.1 (Hypothetical protein); APZ06487.1 (Diguanylate phosphodiesterase); APZ06488.1 (GGDEF domain-containing protein); APZ06798.1 (Diguanylate phosphodiesterase); APZ06906.1 (Cyclic diguanylate phosphodiesterase); APZ07700.1 (Sensor domain-containing phosphodiesterase); yedQ (Diguanylate cyclase); APZ07294.1 (Involved in resistance to the phages N4 and lambda); APZ07473.1 (Hypothetical protein) -> Putative diguanylate phosphodiesterase, and Diguanylate cyclase
APZ03594.1 (Sensor domain-containing phosphodiesterase); APZ03614.1 (Sensor domain-containing phosphodiesterase); BWI95_02395 (Hypothetical protein); APZ04262.1 (Hypothetical protein); APZ04611.1 (Diguanylate cyclase); csrD (RNase E specificity factor CsrD); APZ05169.1 (Cyclic-guanylate-specific phosphodiesterase); APZ06050.1 (Diguanylate cyclase); APZ06228.1 (Sensor domain-containing phosphodiesterase); APZ06229.1 (Diguanylate cyclase); APZ06394.1 (Bifunctional diguanylate cyclase/phosphodiesterase); APZ06441.1 (Diguanylate cyclase); APZ06442.1 (GGDEF domain-containing protein); APZ06487.1 (Diguanylate phosphodiesterase); APZ06488.1 (GGDEF domain-containing protein); APZ06798.1 (Diguanylate phosphodiesterase); APZ06906.1 (Cyclic diguanylate phosphodiesterase); APZ07700.1 (Sensor domain-containing phosphodiesterase); yedQ (Diguanylate cyclase); APZ07294.1 (Involved in resistance to the phages N4 and lambda); APZ07473.1 (Hypothetical protein) -> Putative diguanylate phosphodiesterase, and Diguanylate cyclase activity
APZ03594.1 (Sensor domain-containing phosphodiesterase); APZ03614.1 (Sensor domain-containing phosphodiesterase); BWI95_02395 (Hypothetical protein); APZ04611.1 (Diguanylate cyclase); csrD (RNase E specificity factor CsrD); APZ05169.1 (Cyclic-guanylate-specific phosphodiesterase); APZ06050.1 (Diguanylate cyclase); APZ06228.1 (Sensor domain-containing phosphodiesterase); APZ06229.1 (Diguanylate cyclase); APZ06487.1 (Diguanylate phosphodiesterase); APZ06488.1 (GGDEF domain-containing protein); APZ06906.1 (Cyclic diguanylate phosphodiesterase); APZ07700.1 (Sensor domain-containing phosphodiesterase); yedQ (Diguanylate cyclase); APZ07294.1 (Involved in resistance to the phages N4 and lambda); APZ07473.1 (Hypothetical protein) -> Putative diguanylate phosphodiesterase, and Diguanylate cyclase activity
APZ04611.1 (Diguanylate cyclase); csrD (RNase E specificity factor CsrD); APZ05169.1 (Cyclic-guanylate-specific phosphodiesterase); APZ06050.1 (Diguanylate cyclase); APZ06487.1 (Diguanylate phosphodiesterase); APZ06488.1 (GGDEF domain-containing protein); APZ06906.1 (Cyclic diguanylate phosphodiesterase); APZ07700.1 (Sensor domain-containing phosphodiesterase); APZ07294.1 (Involved in resistance to the phages N4 and lambda); APZ07473.1 (Hypothetical protein) -> Putative diguanylate phosphodiesterase, and Diguanylate cyclase activity
csrD (RNase E specificity factor CsrD); APZ06050.1 (Diguanylate cyclase); APZ07700.1 (Sensor domain-containing phosphodiesterase); APZ07294.1 (Involved in resistance to the phages N4 and lambda); APZ07473.1 (Hypothetical protein) -> Putative diguanylate phosphodiesterase
APZ04611.1 (Diguanylate cyclase); APZ05169.1 (Cyclic-guanylate-specific phosphodiesterase); APZ06487.1 (Diguanylate phosphodiesterase); APZ06488.1 (GGDEF domain-containing protein); APZ06906.1 (Cyclic diguanylate phosphodiesterase) -> Diguanylate cyclase activity, and Photoreceptor activity
APZ06762.1 (Hypothetical protein); APZ06763.1 (Cell wall assembly/cell proliferation coordinating protein); APZ06764.1 (DNA-binding response regulator); APZ06765.1 (Histidine kinase); APZ06766.1 (RNA polymerase subunit sigma); APZ06767.1 (SepL/TyeA/HrpJ family type III secretion system gatekeeper); APZ06768.1 (EscV/YscV/HrcV family type III secretion system export apparatus prote); APZ06769.1 (Type III secretion protein); APZ06770.1 (EscN/YscN/HrcN family type III secretion system ATPase); APZ06771.1 (Hypothetical protein); APZ06772.1 (Hypothetical protein); APZ06773.1 (Aldolase); APZ06774.1 (EscR/YscR/HrcR family type III secretion system export apparatus prote); APZ06775.1 (EscS/YscS/HrcS family type III secretion system export apparatus prote); APZ06776.1 (EscT/YscT/HrcT family type III secretion system export apparatus prote); APZ06777.1 (EscU/YscU/HrcU family type III secretion system export apparatus switc); BWI95_17905 (EscC/YscC/HrcC family type III secretion system outer membrane ring pr); APZ06782.1 (Serine kinase); APZ07691.1 (Serine kinase); APZ07692.1 (EscJ/YscJ/HrcJ family type III secretion inner membrane ring protein); APZ06783.1 (AraC family transcriptional regulator); APZ06784.1 (Hypothetical protein); APZ06785.1 (Sigma-54-dependent Fis family transcriptional regulator) -> Mixed, incl. Bacterial secretion system, and SMI1 / KNR4 family
APZ06764.1 (DNA-binding response regulator); APZ06765.1 (Histidine kinase); APZ06766.1 (RNA polymerase subunit sigma); APZ06767.1 (SepL/TyeA/HrpJ family type III secretion system gatekeeper); APZ06768.1 (EscV/YscV/HrcV family type III secretion system export apparatus prote); APZ06769.1 (Type III secretion protein); APZ06770.1 (EscN/YscN/HrcN family type III secretion system ATPase); APZ06771.1 (Hypothetical protein); APZ06772.1 (Hypothetical protein); APZ06773.1 (Aldolase); APZ06774.1 (EscR/YscR/HrcR family type III secretion system export apparatus prote); APZ06775.1 (EscS/YscS/HrcS family type III secretion system export apparatus prote); APZ06776.1 (EscT/YscT/HrcT family type III secretion system export apparatus prote); APZ06777.1 (EscU/YscU/HrcU family type III secretion system export apparatus switc); APZ07692.1 (EscJ/YscJ/HrcJ family type III secretion inner membrane ring protein) -> Bacterial secretion system, and Motif C-terminal to PAS motifs (likely to contribute to PAS structural domain)
APZ06767.1 (SepL/TyeA/HrpJ family type III secretion system gatekeeper); APZ06768.1 (EscV/YscV/HrcV family type III secretion system export apparatus prote); APZ06769.1 (Type III secretion protein); APZ06770.1 (EscN/YscN/HrcN family type III secretion system ATPase); APZ06773.1 (Aldolase); APZ06774.1 (EscR/YscR/HrcR family type III secretion system export apparatus prote); APZ06775.1 (EscS/YscS/HrcS family type III secretion system export apparatus prote); APZ06776.1 (EscT/YscT/HrcT family type III secretion system export apparatus prote); APZ06777.1 (EscU/YscU/HrcU family type III secretion system export apparatus switc); APZ07692.1 (EscJ/YscJ/HrcJ family type III secretion inner membrane ring protein) -> Bacterial secretion system
APZ06768.1 (EscV/YscV/HrcV family type III secretion system export apparatus prote); APZ06774.1 (EscR/YscR/HrcR family type III secretion system export apparatus prote); APZ06775.1 (EscS/YscS/HrcS family type III secretion system export apparatus prote); APZ06776.1 (EscT/YscT/HrcT family type III secretion system export apparatus prote); APZ06777.1 (EscU/YscU/HrcU family type III secretion system export apparatus switc) -> Mixed, incl. FliP family, and FHIPEP family
BWI95_17905 (EscC/YscC/HrcC family type III secretion system outer membrane ring pr); APZ06782.1 (Serine kinase); APZ07691.1 (Serine kinase); APZ06783.1 (AraC family transcriptional regulator); APZ06784.1 (Hypothetical protein) -> Protein secretion by the type III secretion system, and Kinase
